Organism: Glomus cerebriforme. Proteins placed by automatic annotation (unreviewed entries).

Sub-pathway: XMP from IMP
Step 1 of 1: IMP dehydrogenase (EC 1.1.1.205). Genes: C1645_785644 (A0A397SBN7)
  IMP + NAD(+) + H2O = XMP + NADH + H(+) [RHEA:11708]

Pathway: XMP biosynthesis via de novo pathway (purine metabolism) in Glomus cerebriforme.
